A KEGG organism pathway
Organism: Sutterella faecalis (Prokaryotes > Bacteria > Betaproteobacteria > Sutterella)
Genes are placed on KEGG's reference pathway by orthology. The organism may not use every step.

Genes
  FG381_09080: D-alanine--D-alanine ligase [K01921; EC 6.3.2.4]
  alr (FG381_04390): alanine racemase [K01775; EC 5.1.1.1]
  murF (FG381_09050): UDP-N-acetylmuramoyl-tripeptide--D-alanyl-D-alanine ligase [K01929; EC 6.3.2.10]
  FG381_09055: phospho-N-acetylmuramoyl-pentapeptide-transferase [K01000; EC 2.7.8.13]
  murG (FG381_09070): undecaprenyldiphospho-muramoylpentapeptide beta-N-acetylglucosaminyltransferase [K02563; EC 2.4.1.227]

Name of this pathway: Vancomycin resistance - Sutterella faecalis
KEGG pathway sutk01502
Class: Human Diseases > Drug resistance: antimicrobial
